Glycerolipid metabolism in unclassified Muribaculaceae (metagenomic species pangenome msp_0857)
Subsystem of Gut microbiome atlas model msp_0857, a genome-scale metabolic model of unclassified Muribaculaceae (metagenomic species pangenome msp_0857). It holds 6 reactions.
The model file names no subsystems; reactions are grouped by the subsystem or pathway that their identifiers have in BiGG, VMH, KEGG or MetaCyc, so a group may be only a fragment of its pathway.

reaction | equation | compartment | EC | gene rule | PMID
rxn06140: 1-acylglycerol-3-phosphate O-acyltransferase | 1-Acyl-sn-glycerol 3-phosphate + Acyl-CoA => CoA + 1,2-diacyl-sn-glycerol 3-phosphate | cytosol | 2.3.1.51 | - | -
rxn06850: Phosphatidylglycerol:membrane-derived-oligosaccharide-D-glucose | Phosphatidylglycerol + Diglucosyl-diacylglycerol <=> 1,2-Diacyl-sn-glycerol + Glycerophosphoglycoglycerolipid | cytosol | 2.7.8.20 | - | -
rxn06139: ATP:1,2-diacylglycerol 3-phosphotransferase | ATP + 1,2-Diacyl-sn-glycerol => ADP + 1,2-diacyl-sn-glycerol 3-phosphate | cytosol | 2.7.1.107 | - | -
rxn06217: 1,2-Diacyl-sn-glycerol acylhydrolase | H2O + 1,2-Diacyl-sn-glycerol => Carboxylic acid + H+ + Glyceride | cytosol | 3.1.1.3, 3.1.1.79 | - | -
rxn07172: UDP-sulfoquinovose:diacylglycerol alpha-D-sulfoquinovosyltransferase | UDP-6-sulfoquinovose + 1,2-Diacyl-sn-glycerol <=> UDP + SQDG | cytosol | 2.4.1.- | - | -
rxn11609: Digalactosyl-diacylglycerol galactohydrolase | H2O + DGDG => Galactose + MGDG | cytosol | 3.2.1.22 | - | -